# Taurine and hypotaurine metabolism - Campylobacter peloridis
KEGG pathway cpel00430
Organism: Campylobacter peloridis (Prokaryotes > Bacteria > Campylobacterota > Campylobacter)
The steps and any description are KEGG's general ones. This genome's genes are matched to them by orthology.
Class: Metabolism > Metabolism of other amino acids

Phosphate acetyltransferase-acetate kinase pathway, acetyl-CoA => acetate (module M00579, complete in this genome)
1) Acetyl-CoA <=> Acetyl phosphate. Acetyl-CoA + Orthophosphate <=> CoA + Acetyl phosphate (R00230, EC 2.3.1.8). Catalysed by phosphate acetyltransferase: pta (CPEL_0706).
2) Acetyl phosphate <=> Acetate. ATP + Acetate <=> ADP + Acetyl phosphate (R00315, EC 2.7.2.1). Catalysed by acetate kinase: ackA (CPEL_0707).

Modules complete in this genome
Phosphate acetyltransferase-acetate kinase pathway, acetyl-CoA => acetate (M00579)
